CRISPR-Cas system in Aeropyrum pernix K1

Genome GCF_000011125.1 (Crenarchaeota); 10 of 46 orthologous groups present.

- Cas3, CRISPR-Cas type I system-associated endonuclease/helicase Cas3 (COG1203): APE_RS04245 (WP_010866246.1, 570 aa)
- Cas2, CRISPR/Cas system-associated endoribonuclease Cas2 (COG1343): APE_RS04275 (WP_241759733.1, 91 aa)
- Cas4, CRISPR/Cas system-associated exonuclease Cas4, RecB family (COG1468): APE_RS04270 (WP_241759732.1, 196 aa)
- Cas1, CRISPR-Cas system-associated integrase Cas1 (COG1518): APE_RS04280 (WP_241759734.1, 326 aa)
- Cas5, CRISPR/Cas system-associated protein Cas5, RAMP superfamily (COG1688): APE_RS04250 (WP_148679020.1, 304 aa)
- Cas7, CRISPR-Cas system type I effector complex subunit Cas7,  RAMP superfamily (COG1857): APE_RS04255 (WP_010866248.1, 347 aa)
- Cas3, CRISPR/Cas system-associated endonuclease Cas3-HD (COG2254): APE_RS04240 (WP_010866245.1, 282 aa)
- Csm6, CRISPR-Cas system-associated protein Csm6, contains CARF domain (COG4006): APE_RS07570 (WP_010866892.1, 306 aa)
- Cas4, CRISPR/Cas system-associated exonuclease Cas4, RecB family (COG4343): APE_RS04285 (WP_148679025.1, 272 aa)
- Cas6a, CRISPR/Cas system endoribonuclease Cas6, RAMP superfamily (COG5551): APE_RS04230 (WP_010866243.1, 243 aa)
Not found in this genome: Csm5 (COG1332), Cmr4 (COG1336), Csm3 (COG1337), Cas10 (COG1353), Cmr1 (COG1367), Csm2 (COG1421), Csx1 (COG1517), Csm4 (COG1567), Cas6 (COG1583), Cmr6 (COG1604), Cmr3 (COG1769), Cmr5 (COG3337), Csa3 (COG3415), Cas9 (COG3513), Cas7 (COG3649), Cas10d (COG5930), Cas12a (COG5931), Cas3f (COG5932), Cas5f (COG5933), Cas6e (COG5934), Cas6f (COG5935), Cas7f (COG5936), Cas8a4 (COG5937), Cas8b1 (COG5938), Cas8b2 (COG5939), Cas8b3 (COG5940), Cas8c (COG5941), Cas8e (COG5942), Cas8f (COG5943), Cas8g1 (COG5944), Csb1gr7 (COG5945), Csb5gr5 (COG5946), Csc1gr5 (COG5947), Csc2gr7 (COG5948), Cse2gr11 (COG5949), Csx10gr5 (COG5950)
